Organism: Ureibacillus terrenus. Proteins placed by automatic annotation (unreviewed entries).

Sub-pathway: L-valine from pyruvate
Step 1 of 4: acetolactate synthase (EC 2.2.1.6). Genes: ilvB (FKZ59_00065, A0A540V5V1), ilvN (FKZ59_00060, A0A540V5V7)
  2 pyruvate + H(+) = (2S)-2-acetolactate + CO2 [RHEA:25249]
Step 2 of 4: ketol-acid reductoisomerase (NADP(+)) (EC 1.1.1.86); ketol-acid reductoisomerase [NAD(P)(+)] (EC 1.1.1.383). Genes: ilvC (FKZ59_00055, A0A540V5W9)
  (2R)-2,3-dihydroxy-3-methylbutanoate + NADP(+) = (2S)-2-acetolactate + NADPH + H(+) [RHEA:22068]
  (2R,3R)-2,3-dihydroxy-3-methylpentanoate + NADP(+) = (S)-2-ethyl-2-hydroxy-3-oxobutanoate + NADPH + H(+) [RHEA:13493]
Step 3 of 4: dihydroxy-acid dehydratase (EC 4.2.1.9). Genes: ilvD (FKZ59_00070, A0A540V5Y3)
  (2R,3R)-2,3-dihydroxy-3-methylpentanoate = (S)-3-methyl-2-oxopentanoate + H2O [RHEA:27694]
  (2R)-2,3-dihydroxy-3-methylbutanoate = 3-methyl-2-oxobutanoate + H2O [RHEA:24809]
Step 4 of 4: branched-chain-amino-acid transaminase (EC 2.6.1.42). Genes: FKZ59_02700 (A0A540V5M8)
  L-leucine + 2-oxoglutarate = 4-methyl-2-oxopentanoate + L-glutamate [RHEA:18321]
  L-isoleucine + 2-oxoglutarate = (S)-3-methyl-2-oxopentanoate + L-glutamate [RHEA:24801]
  L-valine + 2-oxoglutarate = 3-methyl-2-oxobutanoate + L-glutamate [RHEA:24813]

Pathway: L-valine biosynthesis (amino-acid biosynthesis) in Ureibacillus terrenus.
